Autophagy - other - Leucoraja erinaceus (little skate)
KEGG pathway leri04136
Organism: Leucoraja erinaceus (little skate) (Eukaryotes > Animals > other Vertebrates > Cartilaginous fishes)
The steps and any description are KEGG's general ones. This genome's genes are matched to them by orthology.
Class: Cellular Processes > Transport and catabolism

## Interactions and regulation (reference wiring, genes placed by orthology)
  Key: -> activation, -| inhibition, => induced expression, =| repressed expression, --- binding, -+- dissociation, ..> indirect effect, -/- lost interaction, ... state change.
  rptor --- mtor
  mtor --- mlst8
  the complex of rptor + mtor + mlst8 -| the complex of ulk2 + atg13 + atg101 (phosphorylation)
  the complex of rptor + mtor + mlst8 -> igbp1
  igbp1 -> ppp2cb/129701798 [PPP2C]
  ppp2cb/129701798 [PPP2C] -| the complex of ulk2 + atg13 + atg101 (dephosphorylation)
  ulk2 -> atg13
  atg13 --- atg101
  pik3c3 -> 1-Phosphatidyl-D-myo-inositol (phosphorylation)
  atg10 -> atg12
  atg5 --- atg12
  129703548 [ATG16L1]/129715979 [ATG16L1] --- the complex of atg12 + atg5
  the complex of 129703548 [ATG16L1]/129715979 [ATG16L1] + atg12 + atg5 -> gabarapl2 (indirect effect)
  the complex of 129703548 [ATG16L1]/129715979 [ATG16L1] + atg12 + atg5 -> atg3
  atg3 -> gabarapl2
  atg4c group (atg4c, atg4a, atg4b, atg4da) -> gabarapl2
  atg4c group -| the complex of gabarapl2 + Phosphatidylethanolamine
  atg7 -> atg12; gabarapl2

## Genes
  pik3c3 (129695860): phosphatidylinositol 3-kinase catalytic subunit type 3 isoform X1 [K00914; EC 2.7.1.137]
  ppp2cb (129701049): serine/threonine-protein phosphatase 2A catalytic subunit beta isoform [K04382; EC 3.1.3.16]
  129701798: serine\/threonine-protein phosphatase 2A catalytic subunit alpha isoform [K04382; EC 3.1.3.16]
  mtor (129711647): serine/threonine-protein kinase mTOR [K07203; EC 2.7.11.1]
  rptor (129708213): regulatory-associated protein of mTOR [K07204]
  mlst8 (129706851): target of rapamycin complex subunit lst8 [K08266]
  ulk2 (129710559): serine/threonine-protein kinase ULK2 isoform X1 [K08269; EC 2.7.11.1]
  atg13 (129705861): autophagy-related protein 13 isoform X1 [K08331]
  pik3r4 (129706608): phosphoinositide 3-kinase regulatory subunit 4 [K08333; EC 2.7.11.1]
  becn1 (129710269): beclin-1 [K08334]
  atg12 (129715772): ubiquitin-like protein ATG12 [K08336]
  atg7 (129704853): ubiquitin-like modifier-activating enzyme ATG7 [K08337]
  atg5 (129696909): autophagy protein 5 isoform X1 [K08339]
  gabarapl2 (129705422): gamma-aminobutyric acid receptor-associated protein-like 2 [K08341]
  atg4c (129701106): cysteine protease ATG4C isoform X1 [K08342; EC 3.4.22.-]
  atg4a (129702354): cysteine protease ATG4A [K08342; EC 3.4.22.-]
  atg4b (129703461): cysteine protease ATG4B isoform X1 [K08342; EC 3.4.22.-]
  atg4da (129714537): cysteine protease atg4da [K08342; EC 3.4.22.-]
  atg3 (129702721): ubiquitin-like-conjugating enzyme ATG3 [K08343]
  igbp1 (129702030): immunoglobulin-binding protein 1 isoform X1 [K17606]
  atg10 (129695929): ubiquitin-like-conjugating enzyme ATG10 isoform X1 [K17888]
  129703548: autophagy-related protein 16-1-like isoform X1 [K17890]
  129715979: autophagy-related protein 16-1-like [K17890]
  129700083: autophagy-related protein 2 homolog B-like isoform X1 [K17906]
  129693618: LOW QUALITY PROTEIN: autophagy-related protein 9A-like [K17907]
  atg9b (129696101): autophagy-related protein 9B [K17907]
  wipi2 (129706655): WD repeat domain phosphoinositide-interacting protein 2 [K17908]
  wipi1 (129708278): WD repeat domain phosphoinositide-interacting protein 1 isoform X1 [K17908]
  atg101 (129702980): autophagy-related protein 101 [K19730]
